Methionine biosynthesis in Niastella koreensis GR20-10

Genome GCF_000246855.1 (Bacteroidota); 7 of 10 orthologous groups present.

- ThrA, Homoserine dehydrogenase (COG0460; EC 1.1.1.3): NIAKO_RS00550 (WP_014216429.1, 816 aa), NIAKO_RS00565 (WP_014216432.1, 418 aa)
- MetC, Cystathionine gamma-synthase (COG0626; EC 2.5.1.48): NIAKO_RS00575 (WP_041347766.1, 394 aa), NIAKO_RS32325 (WP_014222704.1, 379 aa), NIAKO_RS33700 (WP_014222977.1, 388 aa), NIAKO_RS34410 (WP_041347637.1, 390 aa)
- MET2, Homoserine O-acetyltransferase (COG2021; EC 2.3.1.31): NIAKO_RS34400 (WP_014223120.1, 336 aa)
- MetE, Methionine synthase II (cobalamin-independent) (COG0620; EC 2.1.1.14): NIAKO_RS09390 (WP_014218181.1, 361 aa), NIAKO_RS26990 (WP_041349436.1, 769 aa)
- MetH1, Methionine synthase I (cobalamin-dependent), methyltransferase domain (COG0646; EC 2.1.1.13): NIAKO_RS29635 (WP_014222154.1, 346 aa)
- MetH2, Methionine synthase I, cobalamin-binding domain (COG1410; EC 2.1.1.13): NIAKO_RS29640 (WP_014222155.1, 903 aa)
- MetK, S-adenosylmethionine synthetase (COG0192; EC 2.5.1.6): NIAKO_RS07505 (WP_014217811.1, 417 aa)
Not found in this genome: MetA (COG1897), MET17 (COG2873), MetK2 (COG1812)
